Folate biosynthesis in Aminipila luticellarii JN-18

Genome GCF_004103735.1 (Clostridia); 3 of 9 orthologous groups present.

- NIF3, GTP cyclohydrolase II (COG0327; EC 3.5.4.16): EQM06_RS06430 (WP_128745547.1, 263 aa)
  GTP + H2O = 7,8-dihydroneopterin 3'-triphosphate + formate + H(+)
- FolC, Folylpolyglutamate synthase/Dihydrofolate synthase (COG0285; EC 6.3.2.12;EC 6.3.2.17): EQM06_RS03695 (WP_128745053.1, 433 aa)
  7,8-dihydropteroate + L-glutamate + ATP = 7,8-dihydrofolate + ADP + phosphate + H(+); (6S)-5,6,7,8-tetrahydrofolyl-(gamma-L-Glu)(n) + L-glutamate + ATP = (6S)-5,6,7,8-tetrahydrofolyl-(gamma-L-Glu)(n+1) + ADP + phosphate + H(+)
- FolA, Dihydrofolate reductase (COG0262; EC 1.5.1.3): EQM06_RS10075 (WP_128746315.1, 161 aa)
  (6S)-5,6,7,8-tetrahydrofolate + NADP(+) = 7,8-dihydrofolate + NADPH + H(+)
Not found in this genome: FolE (COG0302), FolE2 (COG1469), PhoA (COG1785), FolB (COG1539), FolK (COG0801), FolP (COG0294)
